Phospholipid metabolism in Eubacterium ramulus

Class: Lipid metabolism. Proteins placed by automatic annotation (unreviewed entries).

Member: acyl phosphate:glycerol-3-phosphate acyltransferase (EC 2.3.1.275). Genes: plsY (LG34_10160, A0A2V1JSB9)
  an acyl phosphate + sn-glycerol 3-phosphate = a 1-acyl-sn-glycero-3-phosphate + phosphate [RHEA:34075]
Member: phosphate acyltransferase (EC 2.3.1.274). Genes: plsX (LG34_11595, A0A2V1JSC3)
  a fatty acyl-[ACP] + phosphate = an acyl phosphate + holo-[ACP] [RHEA:42292]
